One subsystem of EMBL GEMs Conchiformibius steedae DSM 2580, a genome-scale metabolic model of Conchiformibius steedae DSM 2580: 26 reactions and 21 genes.
The model file names no subsystems; reactions are grouped by the subsystem or pathway that their identifiers have in BiGG, VMH, KEGG or MetaCyc, so a group may be only a fragment of its pathway.

reaction | equation | compartment | EC | gene rule | PMID
Acetylornithine deacetylase | N2-Acetyl-L-ornithine + H2O => Acetate + Ornithine | cytosol | 3.5.1.16 | - | -
Ornithine carbamoyltransferase | Carbamoyl phosphate + Ornithine <=> L-Citrulline + H+ + Phosphate | cytosol | 2.1.3.3 | WP_027022484.1 | -
Argininosuccinate synthase | L-Aspartate + ATP + L-Citrulline => AMP + N(omega)-(L-Arginino)succinate + H+ + Diphosphate | cytosol | 6.3.4.5 | WP_027021420.1 | -
Argininosuccinate lyase | N(omega)-(L-Arginino)succinate <=> L-Arginine + Fumarate | cytosol | 4.3.2.1 | WP_027021420.1 or WP_034333131.1 | -
Ornithine Decarboxylase | H+ + Ornithine => CO2 + Putrescine | cytosol | 4.1.1.17 | WP_027021325.1 | -
Putrescine Transaminase | 2-Oxoglutarate + Putrescine => 4-Aminobutanal + L-Glutamate | cytosol | 2.6.1.82 | - | -
Aminobutyraldehyde dehydrogenase | 4-Aminobutanal + H2O + NAD+ => 4-Aminobutanoate + 2 H+ + NADH | cytosol | 1.2.1.3 | WP_027022271.1 | -
4-aminobutyrate transaminase | 4-Aminobutanoate + 2-Oxoglutarate => L-Glutamate + Succinic semialdehyde | cytosol | 2.6.1.19 | WP_027022480.1 | -
N-acetylglutamate synthase | Acetyl-CoA + L-Glutamate => N-Acetyl-L-glutamate + CoA + H+ | cytosol | 2.3.1.1 | WP_027022497.1 | -
Acetylglutamate kinase | N-Acetyl-L-glutamate + ATP => N-Acetyl-L-glutamyl 5-phosphate + ADP | cytosol | 2.7.2.8 | WP_027022483.1 | -
N-acetyl-g-glutamyl-phosphate reductase | N-Acetyl-L-glutamate 5-semialdehyde + NADP+ + Phosphate <=> N-Acetyl-L-glutamyl 5-phosphate + H+ + NADPH | cytosol | 1.2.1.38 | WP_027022496.1 | -
Acetylornithine transaminase | N2-Acetyl-L-ornithine + 2-Oxoglutarate <=> N-Acetyl-L-glutamate 5-semialdehyde + L-Glutamate | cytosol | 2.6.1.11 | WP_027022480.1 | -
Glutamate 5-kinase | ATP + L-Glutamate => ADP + L-Glutamate 5-phosphate | cytosol | 2.7.2.11 | WP_027021610.1 | -
Glutamate-5-semialdehyde dehydrogenase | L-Glutamate 5-phosphate + H+ + NADPH => L-Glutamate 5-semialdehyde + NADP+ + Phosphate | cytosol | 1.2.1.41 | WP_034333918.1 | -
L-glutamate 5-semialdehyde dehydratase (spontaneous) | L-Glutamate 5-semialdehyde => 1-Pyrroline-5-carboxylate + H+ + H2O | cytosol | - | none (spontaneous) | -
1-pyrroline-5-carboxylate dehydrogenase | 1-Pyrroline-5-carboxylate + 2 H2O + NAD+ => L-Glutamate + H+ + NADH | cytosol | 1.5.1.12 | WP_027021827.1 | -
Pyrroline-5-carboxylate reductase | 1-Pyrroline-5-carboxylate + 2 H+ + NADPH => NADP+ + L-Proline | cytosol | 1.5.1.2 | WP_027022202.1 | -
Proline dehydrogenase | FAD + L-Proline => 1-Pyrroline-5-carboxylate + FADH2 + H+ | cytosol | 1.5.99.8 | WP_027021827.1 | -
Succinate-semialdehyde dehydrogenase (NAD) | H2O + NAD+ + Succinic semialdehyde => 2 H+ + NADH + Succinate | cytosol | 1.2.1.24 | WP_034333599.1 | -
Succinate-semialdehyde dehydrogenase (NADP) | H2O + NADP+ + Succinic semialdehyde => 2 H+ + NADPH + Succinate | cytosol | 1.2.1.79 | WP_034333599.1 | -
Spermidine synthase | S-Adenosylmethioninamine + Putrescine => 5-Methylthioadenosine + H+ + Spermidine | cytosol | 2.5.1.16 | WP_027021906.1 | -
Methylthioadenosine nucleosidase | 5-Methylthioadenosine + H2O => 5-Methylthio-D-ribose + Adenine | cytosol | 3.2.2.9 | WP_027021235.1 | -
Ornithine transaminase | 2-Oxoglutarate + Ornithine => L-Glutamate + L-Glutamate 5-semialdehyde | cytosol | 2.6.1.13 | WP_027022480.1 | -
Adenosylmethionine decarboxylase | S-Adenosyl-L-methionine + H+ => S-Adenosylmethioninamine + CO2 | cytosol | 4.1.1.50 | WP_027022637.1 | -
Aminopeptidase (pro-gly) | H2O + L-Prolinylglycine => Glycine + L-Proline | cytosol | - | WP_027021930.1 or WP_027022416.1 | -
Carbamoyl-phosphate synthase (glutamine-hydrolysing) | 2 ATP + L-Glutamine + H2O + Bicarbonate => 2 ADP + Carbamoyl phosphate + L-Glutamate + 2 H+ + Phosphate | cytosol | 6.3.5.5 | WP_027021619.1 or WP_027021623.1 or (WP_027021619.1 and WP_027021623.1) | -

Subsystem: Arginine and proline metabolism